Pathway: Phosphotransferase system (PTS) - Phaeobacter sp. G2
KEGG pathway phae02060
Organism: Phaeobacter sp. G2 (Prokaryotes > Bacteria > Alphaproteobacteria > Phaeobacter)
Projected from a reference pathway through KEGG orthologs, so not all of it need apply to this organism.
Class: Environmental Information Processing > Membrane transport

[Interactions and regulation (reference wiring, genes placed by orthology)]
  N1037_03120 [ptsH] activates N1037_03115 [manXa] by phosphorylation.
  N1037_03115 [manXa] is linked to D-Mannose 6-phosphate (relation type not given).
  D-Mannose is linked to N1037_03115 [manXa] (relation type not given).
  Nitrogen is linked to N1037_00505 [ptsN] (relation type not given).

[Genes]
  N1037_03120: HPr family phosphocarrier protein [K02784]
  N1037_03115: PTS fructose transporter subunit IIA [K02793; EC 2.7.1.191]
  ptsP (N1037_15625): (GenBank) phosphoenolpyruvate--protein phosphotransferase [K08484; EC 2.7.3.9]
  N1037_00505: PTS sugar transporter subunit IIA [K02806; EC 2.7.1.-]
